Carotenoid biosynthesis

Organism: Quercus suber
Source: Plant Reactome R-QSU-1119449; GO: carotenoid biosynthetic process (GO:0016117)

Inferred computationally, by protein orthology, from the curated rice pathway; names of forms and residue numbers follow that pathway's proteins.

Part of: Secondary metabolism

Steps, following the curated links (steps without a link are placed after those that make their inputs):

Step 1: Carotene 7,8-desaturase
Equation: O2 + hydrogen donor + neurosporene → hydrogen acceptor + trans-lycopene + H2O
Takes place in: plastid stroma
Enzyme or catalyst: gene-CFP56_33105, 9,9'-di-cis-zeta-carotene desaturase activity (EC 1.3.5.6)
Where:
  trans-lycopene = lycopene
Followed by: step 2

Step 2: trans-lycopene->gamma-carotene
Equation: trans-lycopene → gamma-carotene
Takes place in: plastid stroma
Enzyme or catalyst: gene-CFP56_18352
Followed by: step 3

Step 3: gamma-carotene->beta-carotene
Equation: gamma-carotene → beta-carotene
Takes place in: plastid stroma
Enzyme or catalyst: gene-CFP56_18352

Step 4: zeaxanthin+NAD(P)H+H++O2->antheraxanthin+NAD(P)++H2O
Equation: zeaxanthin + NAD(P)H + O2 + H+ → antheraxanthin + NAD(P)+ + H2O
Takes place in: plastid stroma
Where:
  NAD(P)H = any of NADH, NADPH
  NAD(P)+ = any of NAD+, NADP+
Followed by: step 5

Step 5: antheraxanthin+NAD(P)H+H++O2->violaxanthin+NAD(P)++H2O
Equation: antheraxanthin + NAD(P)H + O2 + H+ → violaxanthin + NAD(P)+ + H2O
Takes place in: plastid stroma
Enzyme or catalyst: gene-CFP56_40134, zeaxanthin epoxidase activity (EC 1.14.15.21)
Where:
  violaxanthin = all-trans-violaxanthin
Followed by: step 6

Step 6: violaxanthin+L-ascorbate->antheraxanthin+L-dehydro-ascorbate+H2O
Equation: violaxanthin + L-ascorbate → antheraxanthin + L-dehydro-ascorbate + H2O
Takes place in: plastid stroma
Enzyme or catalyst: gene-CFP56_07123 [cytosol], violaxanthin de-epoxidase activity (EC 1.23.5.1)
Followed by: step 5

Step 7: Geranylgeranyl-diphosphate geranylgeranyltransferase
Equation: 2 geranylgeranyl diphosphate → prephytoene diphosphate + PPi
Takes place in: plastid stroma
Enzyme or catalyst: gene-CFP56_02402, 15-cis-phytoene synthase activity
Where:
  geranylgeranyl diphosphate = 2-trans,6-trans,10-trans-geranylgeranyl diphosphate
  prephytoene diphosphate = (1R,2R,3R)-prephytoene diphosphate
Followed by: step 8

Step 8: prephytoene diphosphate->phytoene+diphosphate
Equation: prephytoene diphosphate → phytoene + PPi
Takes place in: plastid stroma
Enzyme or catalyst: gene-CFP56_02402, 15-cis-phytoene synthase activity
Where:
  phytoene = all-trans-phytoene

Step 9: delta-carotene->alpha-carotene
Equation: delta-carotene → alpha-carotene
Takes place in: plastid stroma
Enzyme or catalyst: gene-CFP56_18352

Step 10: zeinoxanthin+NADPH+O2->lutein+NADP++H2O
Equation: zeinoxanthin + O2 + NADPH → lutein + H2O + NADP+
Takes place in: plastid stroma
Enzyme or catalyst: gene-CFP56_30477

Members (6): gene-CFP56_02402, gene-CFP56_07123, gene-CFP56_18352, gene-CFP56_30477, gene-CFP56_33105, gene-CFP56_40134